Cell cycle organisation > DNA replication > preinitiation > MCM replicative DNA helicase complex > component MCM2
Ananas comosus, MapMan bin assignment (PLAZA 5.0)

Identifier: 13.2.1.2.1
Parent bin: Cell cycle organisation > DNA replication > preinitiation > MCM replicative DNA helicase complex

Genes assigned to this bin (1):
- Aco003691
